Tp4g08390 targets
Thellungiella parvula, PlantRegMap

Method: promoter motif matches that lie in conserved elements or pass the FunTFBS conservation filter

Targets with a functional binding site (FunTFBS) (6):
Tp6g29790, Tp7g19390, Tp5g35360, Tp1g13350, Tp7g21680, Tp6g29780

Targets with a motif in a conserved element (19):
Tp5g04220, Tp6g37360, Tp3g32980, Tp1g21240, Tp1g22870, Tp4g22260, Tp5g29640, Tp2g18930, Tp2g25810, Tp5g12890, Tp5g12900, Tp2g30470, Tp4g29950, Tp1g01540, Tp4g21950, Tp5g25340, Tp3g05350, Tp4g29960, Tp3g15930
